A KEGG organism pathway
Organism: Deinococcus peraridilitoris (Prokaryotes > Bacteria > Deinococcota > Deinococcus)
Derived from the reference map by orthology, which does not show that the pathway is active here.
Only part of this genome's gene assignments is listed here.

[Reactions]
* cis-beta-D-Glucosyl-2-hydroxycinnamate => cis-2-Hydroxycinnamate. cis-beta-D-Glucosyl-2-hydroxycinnamate + H2O <=> cis-2-Hydroxycinnamate + D-Glucose (R04998, EC 3.2.1.21). Catalysed by beta-glucosidase: Deipe_1074.

The pathway described above: Biosynthesis of various plant secondary metabolites - Deinococcus peraridilitoris
KEGG pathway dpd00999
Class: Metabolism > Biosynthesis of other secondary metabolites
